Pathway: Lipopolysaccharide biosynthesis - Rhodamnia argentea (silver malletwood)
KEGG pathway rarg00540
Organism: Rhodamnia argentea (silver malletwood) (Eukaryotes > Plants > Eudicots > Myrtle family)
The steps and any description are KEGG's general ones. This genome's genes are matched to them by orthology.
Class: Metabolism > Glycan biosynthesis and metabolism

## KDO2-lipid A biosynthesis, Raetz pathway, LpxL-LpxM type (module M00060, partly present)
Step 1: UDP-N-acetyl-alpha-D-glucosamine => UDP-3-O-(3-hydroxytetradecanoyl)-N-acetylglucosamine. (3R)-3-Hydroxytetradecanoyl-[acyl-carrier protein] + UDP-N-acetyl-alpha-D-glucosamine <=> Acyl-carrier protein + UDP-3-O-(3-hydroxytetradecanoyl)-N-acetylglucosamine (R04567, EC 2.3.1.129). Catalysed by UDP-N-acetylglucosamine acyltransferase: 115740622.
Step 2: UDP-3-O-(3-hydroxytetradecanoyl)-N-acetylglucosamine => UDP-3-O-(3-hydroxytetradecanoyl)-D-glucosamine. UDP-3-O-(3-hydroxytetradecanoyl)-N-acetylglucosamine + H2O <=> UDP-3-O-(3-hydroxytetradecanoyl)-D-glucosamine + Acetate (R04587, EC 3.5.1.108). Catalysed by UDP-3-O-[3-hydroxymyristoyl] N-acetylglucosamine deacetylase: 115728642.
Step 3: UDP-3-O-(3-hydroxytetradecanoyl)-D-glucosamine => UDP-2,3-bis(3-hydroxytetradecanoyl)glucosamine. UDP-3-O-(3-hydroxytetradecanoyl)-D-glucosamine + (3R)-3-Hydroxytetradecanoyl-[acyl-carrier protein] <=> UDP-2,3-bis(3-hydroxytetradecanoyl)glucosamine + Acyl-carrier protein (R04550, EC 2.3.1.191). Catalysed by UDP-3-O-[3-hydroxymyristoyl] glucosamine N-acyltransferase: 115730944, 115732377.
Step 4: UDP-2,3-bis(3-hydroxytetradecanoyl)glucosamine => Lipid X. Reaction R04549. No gene is listed for this step.
Step 5: UDP-2,3-bis(3-hydroxytetradecanoyl)glucosamine + Lipid X => Lipid A disaccharide. UDP-2,3-bis(3-hydroxytetradecanoyl)glucosamine + Lipid X <=> UDP + Lipid A disaccharide (R04606, EC 2.4.1.182). Catalysed by lipid-A-disaccharide synthase: 115750866.
Step 6: Lipid A disaccharide => 2,3,2'3'-Tetrakis(3-hydroxytetradecanoyl)-D-glucosaminyl-1,6-beta-D-glucosamine 1,4'-bisphosphate. ATP + Lipid A disaccharide <=> ADP + 2,3,2'3'-Tetrakis(3-hydroxytetradecanoyl)-D-glucosaminyl-1,6-beta-D-glucosamine 1,4'-bisphosphate (R04657, EC 2.7.1.130). Catalysed by tetraacyldisaccharide 4'-kinase: 115757153.
Step 7: 2,3,2'3'-Tetrakis(3-hydroxytetradecanoyl)-D-glucosaminyl-1,6-beta-D-glucosamine 1,4'-bisphosphate => 3-Deoxy-D-manno-octulosonyl-lipid IV(A). 2,3,2'3'-Tetrakis(3-hydroxytetradecanoyl)-D-glucosaminyl-1,6-beta-D-glucosamine 1,4'-bisphosphate + CMP-3-deoxy-D-manno-octulosonate <=> 3-Deoxy-D-manno-octulosonyl-lipid IV(A) + CMP (R04658, EC 2.4.99.12). Catalysed by 3-deoxy-D-manno-octulosonic-acid transferase: 115735174.
Step 8: 3-Deoxy-D-manno-octulosonyl-lipid IV(A) => KDO2-lipid IVA. 3-Deoxy-D-manno-octulosonyl-lipid IV(A) + CMP-3-deoxy-D-manno-octulosonate <=> KDO2-lipid IVA + CMP (R05074, EC 2.4.99.13). Catalysed by 3-deoxy-D-manno-octulosonic-acid transferase: 115735174.
Step 9: KDO2-lipid IVA => Lauroyl-KDO2-lipid IV(A). Reaction R05146. No gene is listed for this step.
Step 10: Lauroyl-KDO2-lipid IV(A) => KDO2-lipid A. Reaction R05075. No gene is listed for this step.

## Further reactions
* 3-Deoxy-D-manno-octulosonyl-lipid IV(A) + CMP-3-deoxy-D-manno-octulosonate <=> Di[3-deoxy-D-manno-octulosonyl]-lipid IV(A) + CMP (R06285, EC 2.4.99.13). Catalysed by 3-deoxy-D-manno-octulosonic-acid transferase: 115735174.
